Organism: Lentilactobacillus parafarraginis F0439. Proteins placed by automatic annotation (unreviewed entries).

Member: glycerol-3-phosphate dehydrogenase [NAD(P)(+)] (EC 1.1.1.94); glycerol-3-phosphate dehydrogenase (NAD(+)) (EC 1.1.1.8). Genes: gpsA (HMPREF9103_00424, G9ZL26)
  sn-glycerol 3-phosphate + NAD(+) = dihydroxyacetone phosphate + NADH + H(+) [RHEA:11092]
  sn-glycerol 3-phosphate + NADP(+) = dihydroxyacetone phosphate + NADPH + H(+) [RHEA:11096]

Pathway: glycerophospholipid metabolism (membrane lipid metabolism) in Lentilactobacillus parafarraginis F0439.
